Pentose phosphate pathway in Hypericibacter adhaerens R5959

Genome GCF_008728835.1 (Alphaproteobacteria); 5 of 8 orthologous groups present.

- Pgl, 6-phosphogluconolactonase (COG0363; EC 3.1.1.31): FRZ61_RS21645 (WP_151119689.1, 257 aa)
  6-phospho-D-glucono-1,5-lactone + H2O = 6-phospho-D-gluconate + H(+)
- Rpe, Ribulose-5-phosphate 3-epimerase (COG0036; EC 5.1.3.1): FRZ61_RS25640 (WP_151120483.1, 226 aa)
  D-ribulose 5-phosphate = D-xylulose 5-phosphate
- RpiB, Ribose 5-phosphate isomerase B (COG0698; EC 5.3.1.6): FRZ61_RS13270 (WP_151118180.1, 145 aa)
  aldehydo-D-ribose 5-phosphate = D-ribulose 5-phosphate
- TktA, Transketolase (COG0021; EC 2.2.1.1): FRZ61_RS19675 (WP_225308909.1, 649 aa)
  D-sedoheptulose 7-phosphate + D-glyceraldehyde 3-phosphate = aldehydo-D-ribose 5-phosphate + D-xylulose 5-phosphate
- TalB, Transaldolase (COG0176; EC 2.2.1.2): FRZ61_RS01810 (WP_151114679.1, 257 aa), FRZ61_RS23380 (WP_151120006.1, 218 aa)
  D-sedoheptulose 7-phosphate + D-glyceraldehyde 3-phosphate = D-erythrose 4-phosphate + beta-D-fructose 6-phosphate
Not found in this genome: Zwf (COG0364), Gnd (COG0362), RpiA (COG0120)
